Pathway: Nicotinate and nicotinamide metabolism - Sphingomonas melonis
KEGG pathway smy00760
Organism: Sphingomonas melonis (Prokaryotes > Bacteria > Alphaproteobacteria > Sphingomonas)
Derived from the reference map by orthology, which does not show that the pathway is active here.
Class: Metabolism > Metabolism of cofactors and vitamins

NAD biosynthesis, aspartate => quinolinate => NAD (module M00115, partly present):
(1) L-Aspartate => Iminoaspartate. L-Aspartate + Oxygen <=> Iminoaspartate + Hydrogen peroxide (R00481, EC 1.4.3.16). Catalysed by L-aspartate oxidase: BJP26_02020.
(2) Iminoaspartate => Quinolinate. Quinolinate + 2 H2O + Orthophosphate <=> Iminoaspartate + Glycerone phosphate (R04292, EC 2.5.1.72). Catalysed by quinolinate synthase: BJP26_17955.
(3) Quinolinate => Nicotinate D-ribonucleotide. Nicotinate D-ribonucleotide + Diphosphate + CO2 <=> Quinolinate + 5-Phospho-alpha-D-ribose 1-diphosphate (R03348, EC 2.4.2.19). Catalysed by nicotinate-nucleotide pyrophosphorylase (carboxylating): BJP26_17960.
(4) Nicotinate D-ribonucleotide <=> Deamino-NAD+. ATP + Nicotinate D-ribonucleotide <=> Diphosphate + Deamino-NAD+ (R03005, EC 2.7.7.18). Catalysed by nicotinate-nucleotide adenylyltransferase: BJP26_01915.
(5) Deamino-NAD+ => NAD+. Reaction R00189 or R00257. No gene is listed for this step.

Nicotinate degradation, nicotinate => fumarate (module M00622, partly present):
(1) Nicotinate => 6-Hydroxynicotinate. Reaction R09473. No gene is listed for this step.
(2) 6-Hydroxynicotinate => 2,5-Dihydroxypyridine. Reaction R08764. No gene is listed for this step.
(3) 2,5-Dihydroxypyridine => N-Formylmaleamic acid. 2,5-Dihydroxypyridine + Oxygen <=> N-Formylmaleamic acid (R09125, EC 1.13.11.9). Catalysed by 2,5-dihydroxypyridine 5,6-dioxygenase: BJP26_14900.
(4) N-Formylmaleamic acid => Maleamate. N-Formylmaleamic acid + H2O <=> Maleamate + Formate (R09126, EC 3.5.1.106). Catalysed by N-formylmaleamate deformylase: BJP26_14895.
(5) Maleamate => Maleic acid. Maleic acid + Ammonia <=> Maleamate + H2O (R03540, EC 3.5.1.107). Catalysed by maleamate amidohydrolase: BJP26_14905.
(6) Maleic acid => Fumarate. Reaction R01087. No gene is listed for this step.

Further reactions:
Succinate semialdehyde => Succinate. Succinate semialdehyde + NAD+ + H2O <=> Succinate + NADH + H+ (R00713, EC 1.2.1.16). Catalysed by succinate-semialdehyde dehydrogenase / glutarate-semialdehyde dehydrogenase: BJP26_04895.
Succinate semialdehyde => Succinate. Succinate semialdehyde + NADP+ + H2O <=> Succinate + NADPH + H+ (R00714, EC 1.2.1.16, 1.2.1.79). Catalysed by succinate-semialdehyde dehydrogenase / glutarate-semialdehyde dehydrogenase: BJP26_04895.
Nicotinate D-ribonucleotide <=> Nicotinate. Nicotinate D-ribonucleotide + Diphosphate + ADP + Orthophosphate <=> Nicotinate + 5-Phospho-alpha-D-ribose 1-diphosphate + ATP + H2O + H+ (R01724, EC 6.3.4.21). Catalysed by nicotinate phosphoribosyltransferase: BJP26_17680.
Deamino-NAD+ => Nicotinate D-ribonucleotide. Deamino-NAD+ + H2O <=> AMP + Nicotinate D-ribonucleotide (R03004, EC 3.6.1.22, 3.6.1.9). Catalysed by NAD+ diphosphatase: BJP26_01810; nucleoside triphosphate diphosphatase: BJP26_08420.
NAD+ => Nicotinamide D-ribonucleotide. NAD+ + H2O <=> AMP + Nicotinamide D-ribonucleotide (R00103, EC 3.6.1.22, 3.6.1.9). Catalysed by NAD+ diphosphatase: BJP26_01810; nucleoside triphosphate diphosphatase: BJP26_08420.
Nicotinamide D-ribonucleotide <=> NAD+. ATP + Nicotinamide D-ribonucleotide <=> Diphosphate + NAD+ (R00137, EC 2.7.7.18). Catalysed by nicotinate-nucleotide adenylyltransferase: BJP26_01915.
NAD+ => NADP+. ATP + NAD+ <=> ADP + NADP+ (R00104, EC 2.7.1.23). Catalysed by NAD+ kinase: BJP26_07705.
NAD+ => Nicotinamide. NAD+ + Histone N6-acetyl-L-lysine + H2O <=> Nicotinamide + Histone-L-lysine + O-Acetyl-ADP-ribose + H+ (R10633, EC 2.3.1.286). Catalysed by NAD-dependent protein deacetylase/lipoamidase: BJP26_06430.
NAD+ => Nicotinamide. NAD+ + Protein N6-acetyl-L-lysine + H2O <=> Nicotinamide + Protein lysine + O-Acetyl-ADP-ribose + H+ (R10634, EC 2.3.1.286). Catalysed by NAD-dependent protein deacetylase/lipoamidase: BJP26_06430.
NAD+ <=> NADP+. NADPH + NAD+ + H+ <=> NADP+ + NADH + H+ (R13176, EC 7.1.1.1). Catalysed by proton-translocating NAD(P)+ transhydrogenase subunit alpha: BJP26_01285; proton-translocating NAD(P)+ transhydrogenase subunit beta: BJP26_01280.
Nicotinamide D-ribonucleotide => Nicotinate D-ribonucleotide. Nicotinamide D-ribonucleotide + H2O <=> Nicotinate D-ribonucleotide + Ammonia (R02322, EC 3.5.1.42). Catalysed by nicotinamide-nucleotide amidase: BJP26_08470.
